Organism: Rhabdobacter roseus. Proteins placed by automatic annotation (unreviewed entries).

Sub-pathway: glycine from L-serine
Step 1 of 1: glycine hydroxymethyltransferase (EC 2.1.2.1). Genes: glyA (HNQ92_000606, A0A840THQ8)
  (6R)-5,10-methylene-5,6,7,8-tetrahydrofolate + glycine + H2O = (6S)-5,6,7,8-tetrahydrofolate + L-serine [RHEA:15481]

Pathway: glycine biosynthesis (amino-acid biosynthesis) in Rhabdobacter roseus.
